GMP biosynthesis in Desulfoplanes formicivorans

Class: Purine metabolism. Proteins placed by automatic annotation (unreviewed entries).

Sub-pathway: GMP from XMP (L-Gln route)
Step 1 of 1: GMP synthase (glutamine-hydrolyzing) (EC 6.3.5.2). Genes: guaA (DPF_2425, A0A194AM15)
  XMP + L-glutamine + ATP + H2O = GMP + L-glutamate + AMP + diphosphate + 2 H(+) [RHEA:11680]
